phaeogem Pelvetia canaliculata: lipid IVA biosynthesis (2,3-diamino-2,3-dideoxy-D-glucopyranose-containing)
Organism: Pelvetia canaliculata
3 reactions and 3 genes.

- UDP-2-acetamido-2,3-dideoxy-3-{[(3R)-3-hydroxyhexadecanoyl]amino}-α-D-glucopyranose + H2O => UDP-3-N-[(3R)-3-hydroxyhexanoyl]-α-3-amino-3-deoxy-D-glucosamine + acetate in the cytosol. RXN2B4Q-49, encoded by P_canaliculata_contig90339_22962_1.
- UDP-2-N-[(3R)-3-hydroxydodecanoyl]-3-N-[(3R)-3-hydroxyhexanoyl]-α-3-amino-3-deoxy-D-glucosamine + H2O => lipid X (Brucella) + UMP + 2 H+ in the cytosol. RXN2B4Q-51, encoded by P_canaliculata_contig153233_6692_1.
- lipid X (Brucella) + UDP-2-N-[(3R)-3-hydroxydodecanoyl]-3-N-[(3R)-3-hydroxyhexanoyl]-α-3-amino-3-deoxy-D-glucosamine => dephospho-lipid IVA (Brucella) + UDP + H+ in the cytosol. RXN2B4Q-52, encoded by P_canaliculata_contig125924_3399_1.

Genes: P_canaliculata_contig90339_22962_1, P_canaliculata_contig153233_6692_1, P_canaliculata_contig125924_3399_1